Naphthalene degradation - Roseobacter ponti
KEGG pathway rpon00626
Organism: Roseobacter ponti (Prokaryotes > Bacteria > Alphaproteobacteria > Roseobacter)
Derived from the reference map by orthology, which does not show that the pathway is active here.
Class: Metabolism > Xenobiotics biodegradation and metabolism

Reactions:
  1-Hydroxymethylnaphthalene => 1-Naphthaldehyde. 1-Hydroxymethylnaphthalene + NAD+ <=> 1-Naphthaldehyde + NADH + H+ (R06917, EC 1.1.1.1). Catalysed by S-(hydroxymethyl)glutathione dehydrogenase / alcohol dehydrogenase: G3256_03880, G3256_13725.
  (2-Naphthyl)methanol => 2-Naphthaldehyde. (2-Naphthyl)methanol + NAD+ <=> 2-Naphthaldehyde + NADH + H+ (R06927, EC 1.1.1.1). Catalysed by S-(hydroxymethyl)glutathione dehydrogenase / alcohol dehydrogenase: G3256_03880, G3256_13725.
